Pathway: Neuroactive ligand-receptor interaction - Mesocricetus auratus (golden hamster)
KEGG pathway maua04080
Organism: Mesocricetus auratus (golden hamster) (Eukaryotes > Animals > Mammals > Rodents)
Projected from a reference pathway through KEGG orthologs, so not all of it need apply to this organism.
Class: Environmental Information Processing > Signaling molecules and interaction

## Interactions and regulation (reference wiring, genes placed by orthology)
* Key: -> activation, -| inhibition, => induced expression, =| repressed expression, --- binding, -+- dissociation, ..> indirect effect, -/- lost interaction, ... state change.
* Acetylcholine -> Chrm1 group (Chrm1, Chrm2, Chrm3, Chrm4, Chrm5)
* L-Adrenaline/L-Noradrenaline -> Adra1a group (Adra1a, Adra1b, Adra1d, Adra2a, Adra2b, Adra2c, Adrb1, Adrb2, Adrb3)
* Dopamine -> Drd1 group (Drd1, Drd2, Drd3, Drd4, Drd5)
* Ghrl -> Ghsr
* Kiss1 -> Kiss1r
* Pomc -> Mc1r group (Mc1r, Mc2r, Mc3r, Mc4r)
* F2 group (F2, Plg, 101835623 [PRSS1_2_3], 101835879 [PRSS1_2_3], 101836398 [PRSS1_2_3], 101836651 [PRSS1_2_3], 101836927 [PRSS1_2_3], 106022234 [PRSS1_2_3], 101822759 [CTSG], 101841412 [GZMA], 101841676 [GZMA]) -> F2r group (F2r, F2rl1, F2rl2, F2rl3)
* Uts2/Uts2b -> Uts2r
* Avp -> Avpr1a/Avpr1b/Avpr2
* Anandamide/2-Arachidonoylglycerol -> Cnr1/Cnr2
* 2-Acetyl-1-alkyl-sn-glycero-3-phosphocholine -> Ptafr
* Adm group (Adm, Adm2, Iapp, 101831320 [CALC], 101837706 [CALC]) -> Calcr/Calcrl
* Crh group (Crh, Ucn, Ucn2, Ucn3) -> Crhr1/Crhr2
* Calcitonin -> Calcr/Calcrl
* Slurp1 group (Slurp1, Slurp2, Lypd6, Lypd6b, Lynx1) -> Chrna1 group (Chrna1, Chrna2, Chrna3, Chrna4, Chrna5, Chrna6, Chrna7, Chrna9, Chrna10, Chrnb1, Chrnb2, Chrnb3, Chrnb4, Chrnd, Chrne, Chrng)
* N-Acetylaspartylglutamate -> Grin1 group (Grin1, Grin2a, Grin2b, Grin2c, Grin2d, Grin3a, Grin3b)
* 4-Aminobutanoate -> Gabra6 group (Gabra6, Gabra3, Gabra1, Gabra4, Gabra2, Gabra5, Gabrb2, Gabrb1, Gabrb3, Gabrd, Gabre, Gabrg2, Gabrg1, Gabrg3, Gabrp, Gabrr3, Gabrr1, Gabrr2, Gabrq)
* Acetylcholine -> Chrna1 group
* Serotonin -> Htr1d group (Htr1d, Htr1f, Htr1a, Htr1b, Htr2a, Htr2b, Htr2c, Htr4, Htr5a, Htr6, Htr7, 101835411 [HTR5])
* Histamine -> Hrh1/Hrh2/Hrh3
* Nmu/Nms -> Nmur1/Nmur2
* Npvf -> Npffr1/Npffr2/101823739 [NPFFR2]
* Prlh -> Prlhr
* Pmch -> Mchr1
* Gnrh1 -> Gnrhr
* 101843134 [TRH] -> Trhr/101844194 [TRHR]
* Gcg -> Gcgr
* Gcg -> Glp1r/Glp2r
* ATP/UTP/ADP -> P2rx1 group (P2rx1, P2rx2, P2rx3, P2rx4, P2rx5, P2rx7, P2rx6)
* L-Glutamate -> Gria1 group (Gria1, Gria2, Gria3, Gria4, Grik1, Grik2, Grik3, Grik4, Grik5, Grid1, Grid2, Grin1, Grin2a, Grin2b, Grin2c, Grin2d, Grin3a, Grin3b)
* L-Aspartate -> Gria1 group
* L-Cysteate -> Gria1 group
* L-Homocysteic acid -> Gria1 group
* Apela -> Aplnr
* Agt -> Agtr1/Agtr2/101840244 [AGTR1]
* Apln -> Aplnr
* Npy/Pyy/Ppy -> Npy1r group (Npy1r, Npy2r, Npy4r2, Npy5r, Gpr83, 101837411 [NPY6R], 101829503 [GPR83])
* Npw/Npb -> Npbwr1/Npbwr2
* Nps -> Npsr1
* Fshb/Cga -> Fshr
* Lhb/Cga -> Lhcgr
* Tshb/Cga -> Tshr
* Gpha2/Gphb5 -> Tshr
* Melatonin -> Mtnr1a/Mtnr1b/Gpr50
* 1-Acyl-sn-glycerol 3-phosphate -> Lpar4 group (Lpar4, Lpar1, Lpar2, Lpar3)
* Ghrh -> Ghrhr
* Pth/Pth2 -> Pth1r/Pth2r
* Adcyap1 -> Adcyap1r1
* Glycine -> Glra1 group (Glra1, Glra2, Glra3, Glrb)
* beta-Alanine -> Glra1 group
* Taurine -> Glra1 group
* N-Arachidonyldopamine -> Trpv1
* Nmb/Grp -> Nmbr/Grpr/Brs3
* Kng1 -> Bdkrb1/Bdkrb2
* C3 -> C3ar1
* Bombesin -> Nmbr/Grpr/Brs3
* Nts -> Ntsr1/Ntsr2
* Pomc group (Pomc, Penk, Pdyn, Pnoc) -> Oprd1 group (Oprd1, Oprk1, Oprm1, Oprl1)
* Morphine -> Oprd1 group
* Endomorphin-1/Endomorphin-2 -> Oprd1 group
* Prostaglandin D2 -> 121136100 [PTGDR]/121137978 [PTGDR]
* Prostaglandin E2 -> Ptger1 group (Ptger1, Ptger2, Ptger3, Ptger4)
* Sphingosine 1-phosphate/Sphinganine 1-phosphate -> S1pr1 group (S1pr1, S1pr3, S1pr2, S1pr4, S1pr5)
* Leukotriene B4 -> Ltb4r/Ltb4r2
* Vip -> Vipr1/Vipr2
* N-Oleoyldopamine -> Trpv1
* Anandamide -> Trpv1
* Porphyrin -> Tspo
* Palmitoylethanolamide -> Trpv1
* 101837460 [C5] -> C5ar1
* Cck -> Cckar/Cckbr
* Vgf -> C3ar1
* Lipoxin A4 -> Fpr1/121132767 [FPRL]/121135344 [FPRL]
* 121140244 [OXT]/121140522 [OXT] -> Oxtr
* Sst/106021876 [CORT] -> Sstr1 group (Sstr1, Sstr2, Sstr3, Sstr4, Sstr5)
* Hcrt -> Hcrtr1/Hcrtr2
* Prostaglandin F2alpha -> Ptgfr
* Prostaglandin I2 -> Ptgir
* Thromboxane A2 -> Tbxa2r
* Agt -> 110340067 [MAS1]
* Rln3/Insl3/101831439 [RLN1_2] -> Rxfp1 group (Rxfp1, Rxfp2, Rxfp3, Rxfp4)
* L-Glutamate/L-Aspartate/L-Cysteate -> Grm1 group (Grm1, Grm2, Grm3, Grm4, Grm5, Grm6, Grm7, Grm8)
* Gh1 -> Ghr
* Cortisol -> Nr3c1
* Triiodothyronine/Thyroxine -> Thra/Thrb
* Edn1/Edn2/Edn3 -> Ednra/Ednrb
* Gal/Galp -> Galr1/Galr2/Galr3
* Spx -> Galr1/Galr2/Galr3
* Tac1/Tac4 -> Tacr1
* Tac1 -> Tacr2
* Tac3 -> Tacr3
* Adenosine -> Adora1 group (Adora1, Adora2a, Adora2b, 101844401 [ADORA3])
* ATP/UTP/ADP -> P2ry2 group (P2ry2, P2ry1, P2ry4, P2ry6, Lpar6, P2ry10, Lpar4, Gpr35, P2ry14, P2ry13, 101824846 [P2RY10])
* Leukotriene C4/Leukotriene D4/Leukotriene E4 -> Cysltr1/Cysltr2
* 4-Aminobutanoate -> Gabbr1/Gabbr2/Gpr156
* Lep -> Lepr
* 101823615 [PRL] group (101823615 [PRL], 101824659 [PRL], 101841774 [PRL], 101843376 [PRL]) -> Prlr
* Progesterone -> Pgrmc1/Pgrmc2
* Progesterone -> Paqr9
* Progesterone -> Pgrmc1/Pgrmc2

## Genes
* 101835623: anionic trypsin-2-like [K01312; EC 3.4.21.4]
* 101835879: anionic trypsin-2 [K01312; EC 3.4.21.4]
* 101836398: cationic trypsin-3 [K01312; EC 3.4.21.4]
* 101836651: trypsin V-A-like [K01312; EC 3.4.21.4]
* 101836927: trypsin-like isoform X1 [K01312; EC 3.4.21.4]
* 106022234: anionic trypsin-2 [K01312; EC 3.4.21.4]
* F2 (101841138): prothrombin isoform X2 [K01313; EC 3.4.21.5]
* Plg (101825887): plasminogen [K01315; EC 3.4.21.7]
* 101822759: cathepsin G [K01319; EC 3.4.21.20]
* 101841412: granzyme A [K01352; EC 3.4.21.78]
* 101841676: granzyme A [K01352; EC 3.4.21.78]
* Kng1 (101824613): kininogen-1 isoform X1 [K03898]
* F2r (101844170): proteinase-activated receptor 1 [K03914]
* Bdkrb1 (101837673): B1 bradykinin receptor [K03915]
* Bdkrb2 (101837939): B2 bradykinin receptor [K03916]
* C3 (101842900): complement C3 [K03990]
* 101837460: complement C5 isoform X1 [K03994]
* C3ar1 (101825453): C3a anaphylatoxin chemotactic receptor [K04009]
* C5ar1 (101834425): C5a anaphylatoxin chemotactic receptor 1 isoform X1 [K04010]
* Chrm1 (101828505): muscarinic acetylcholine receptor M1 [K04129]
* Chrm2 (101844151): muscarinic acetylcholine receptor M2 [K04130]
* Chrm3 (101827236): muscarinic acetylcholine receptor M3 [K04131]
* Chrm4 (101839693): muscarinic acetylcholine receptor M4 [K04132]
* Chrm5 (101827372): muscarinic acetylcholine receptor M5 [K04133]
* Adra1a (101834375): alpha-1A adrenergic receptor isoform X1 [K04135]
* Adra1b (101843941): alpha-1B adrenergic receptor [K04136]
* Adra1d (101828790): alpha-1D adrenergic receptor [K04137]
* Adra2a (101836935): adrenergic receptor alpha-2A [K04138]
* Adra2b (101832526): adrenergic receptor alpha-2B [K04139]
* Adra2c (101842237): adrenergic receptor alpha-2C [K04140]
* Adrb1 (101830640): beta-1 adrenergic receptor [K04141]
* Adrb2 (101836719): beta-2 adrenergic receptor [K04142]
* Adrb3 (101825029): beta-3 adrenergic receptor isoform X1 [K04143]
* Drd1 (101843956): D(1A) dopamine receptor [K04144]
* Drd2 (101823722): D(2) dopamine receptor [K04145]
* Drd3 (101836535): dopamine receptor D3 [K04146]
* Drd4 (101837477): dopamine receptor D4 [K04147]
* Hrh1 (121132724): LOW QUALITY PROTEIN: histamine H1 receptor [K04149]
* Hrh2 (101844473): histamine H2 receptor isoform X1 [K04150]
* Hrh3 (101840814): histamine receptor H3 [K04151]
* Htr1d (101823140): 5-hydroxytryptamine receptor 1D [K04153]
* Htr1f (101827066): 5-hydroxytryptamine receptor 1F [K04153]
* Htr1a (101828602): 5-hydroxytryptamine receptor 1A [K04153]
* Htr1b (101840272): 5-hydroxytryptamine receptor 1B [K04153]
* Htr2a (101833748): 5-hydroxytryptamine receptor 2A [K04157]
* Htr2b (101836394): 5-hydroxytryptamine receptor 2B [K04157]
* Htr2c (106022163): 5-hydroxytryptamine receptor 2C [K04157]
* Htr4 (101836030): 5-hydroxytryptamine receptor 4 isoform X1 [K04160]
* Htr5a (101832575): 5-hydroxytryptamine receptor 5A [K04161]
* 101835411: 5-hydroxytryptamine receptor 5 [K04161]
* Htr6 (101833956): 5-hydroxytryptamine receptor 6 [K04162]
* Htr7 (101842111): 5-hydroxytryptamine receptor 7 [K04163]
* Agtr1 (101834569): type-1 angiotensin II receptor [K04166]
* 101840244: type-1A angiotensin II receptor [K04166]
* Agtr2 (101830494): angiotensin II receptor type 2 [K04167]
* Nmbr (101838634): neuromedin B receptor [K04168]
* Grpr (101826103): gastrin-releasing peptide receptor [K04169]
* Brs3 (101833968): bombesin receptor subtype-3 [K04170]
* Fpr1 (101824230): formyl peptide receptor 1 [K04172]
* 121132767: formyl peptide receptor-related sequence 3-like [K04173]
* 121135344: formyl peptide receptor-related sequence 3-like [K04173]
* Aplnr (101841505): apelin receptor [K04174]
* Cckar (101841605): cholecystokinin receptor type A [K04194]
* Cckbr (101827214): gastrin/cholecystokinin type B receptor isoform X1 [K04195]
* Ednra (101832204): endothelin-1 receptor [K04197]
* Ednrb (101826701): endothelin receptor type B [K04198]
* Mc1r (101831402): melanocortin 1 receptor [K04199]
* Mc2r (101825745): adrenocorticotropic hormone receptor [K04200]
* Mc3r (101828281): melanocortin 3 receptor [K04201]
* Mc4r (101830440): melanocortin 4 receptor [K04202]
* Npy1r (101838563): neuropeptide Y receptor type 1 [K04204]
* Npy2r (101831590): neuropeptide Y receptor type 2 [K04205]
* Npy4r2 (101825755): neuropeptide Y receptor type 4 [K04206]
* Npy5r (101839833): neuropeptide Y receptor type 5 [K04207]
* 101837411: neuropeptide Y receptor type 6 [K04208]
* Gpr83 (101825523): G protein-coupled receptor 83 [K04210]
* 101829503: G protein-coupled receptor 83 [K04210]
* Ntsr1 (101842879): neurotensin receptor type 1 [K04211]
* Ntsr2 (101836158): neurotensin receptor 2 [K04212]
* Oprd1 (101843696): delta-type opioid receptor [K04213]
* Oprk1 (101844078): kappa-type opioid receptor [K04214]
* Oprm1 (101828870): mu-type opioid receptor [K04215]
* Oprl1 (101830701): nociceptin receptor [K04216]
* Sstr1 (101824516): somatostatin receptor type 1 [K04217]
* Sstr2 (101831657): somatostatin receptor type 2 isoform X2 [K04218]
* Sstr3 (101824404): somatostatin receptor 3 [K04219]
* Sstr4 (101836109): somatostatin receptor 4 [K04220]
* Sstr5 (101842186): somatostatin receptor type 5 [K04221]
* Tacr1 (101830983): substance-P receptor [K04222]
* Tacr2 (101839819): substance-K receptor [K04223]
* Tacr3 (101840845): neuromedin-K receptor [K04224]
* Avpr1a (121143268): vasopressin V1a receptor [K04226]
* Avpr1b (101837620): vasopressin V1b receptor [K04227]
* Avpr2 (101832425): arginine vasopressin receptor 2 [K04228]
* Oxtr (101833814): oxytocin receptor [K04229]
* Galr1 (101823515): galanin receptor 1 [K04230]
* Galr2 (101823461): galanin receptor 2 [K04231]
* Galr3 (101827732): galanin receptor 3 [K04232]
* F2rl1 (101844436): coagulation factor II (thrombin) receptor-like 1 [K04234]
* F2rl2 (106022711): coagulation factor II (thrombin) receptor-like 2 [K04235]
* F2rl3 (101834691): coagulation factor II (thrombin) receptor-like 3 [K04236]
* Hcrtr1 (101837716): hypocretin (orexin) receptor 1 [K04238]
* Hcrtr2 (101823735): hypocretin (orexin) receptor 2 [K04239]
* Npffr1 (101840997): neuropeptide FF receptor 1 [K04240]
* Uts2r (101832529): urotensin 2 receptor [K04241]
* Fshr (101835340): follicle-stimulating hormone receptor precursor [K04247]
* Lhcgr (101835084): lutropin-choriogonadotropic hormone receptor isoform X1 [K04248]
* Tshr (101843573): thyrotropin receptor [K04249]
* Ptger1 (101837043): prostaglandin E2 receptor EP1 subtype isoform X1 [K04258]
* Ptger2 (101826580): prostaglandin E2 receptor EP2 subtype isoform X1 [K04259]
* Ptger3 (101837737): prostaglandin E2 receptor EP3 subtype isoform X1 [K04260]
* Ptger4 (101833524): prostaglandin E receptor 4 [K04261]
* Ptgfr (101834313): prostaglandin F2-alpha receptor [K04262]
* Ptgir (101833121): prostacyclin receptor [K04263]
* Tbxa2r (101843090): thromboxane A2 receptor [K04264]
* Adora1 (101823380): adenosine receptor A1 isoform X1 [K04265]
* Adora2a (101824159): adenosine receptor A2a [K04266]
* Adora2b (101832697): adenosine receptor A2b [K04267]
* 101844401: adenosine receptor A3 [K04268]
* P2ry2 (101837248): P2Y purinoceptor 2 [K04269]
* P2ry1 (101839394): P2Y purinoceptor 1 [K04270]
* P2ry4 (101842899): P2Y purinoceptor 4 [K04271]
* P2ry6 (101836982): P2Y purinoceptor 6 [K04272]
* Lpar6 (101834976): lysophosphatidic acid receptor 6 [K04273]
* 101824846: P2Y purinoceptor 10 [K04274]
* P2ry10 (101825443): P2Y purinoceptor 10 [K04274]
* Lpar4 (101825707): lysophosphatidic acid receptor 4 [K04275]
* Gpr35 (101837611): C-X-C chemokine receptor type 8 [K04276]
* Cnr1 (101838427): cannabinoid receptor 1 [K04277]
* Cnr2 (101841288): cannabinoid receptor 2 [K04278]
* Ptafr (101822595): platelet-activating factor receptor [K04279]
* Gnrhr (106020964): gonadotropin-releasing hormone receptor [K04280]
* Trhr (101827570): thyrotropin-releasing hormone receptor [K04282]
* 101844194: thyrotropin-releasing hormone receptor [K04282]
* Ghsr (101826609): growth hormone secretagogue receptor type 1 [K04284]
* Mtnr1a (101827657): melatonin receptor type 1A [K04285]
* Mtnr1b (101836269): melatonin receptor type 1B [K04286]
* Gpr50 (101824130): G protein-coupled receptor 50 [K04287]
* S1pr1 (101830449): sphingosine 1-phosphate receptor 1 [K04288]
* Lpar1 (101842657): lysophosphatidic acid receptor 1 [K04289]
* S1pr3 (101832690): sphingosine 1-phosphate receptor 3 [K04290]
* Lpar2 (101839251): lysophosphatidic acid receptor 2 [K04291]
* S1pr2 (101835178): sphingosine 1-phosphate receptor 2 [K04292]
* S1pr4 (101839681): sphingosine 1-phosphate receptor 4 [K04293]
* Lpar3 (121142297): LOW QUALITY PROTEIN: lysophosphatidic acid receptor 3 [K04294]
* S1pr5 (101843418): sphingosine 1-phosphate receptor 5 [K04295]
* Ltb4r (101841037): leukotriene B4 receptor 1 [K04296]
* Ltb4r2 (101840764): leukotriene B4 receptor 2 [K04297]
* P2ry14 (106021768): P2Y purinoceptor 14 [K04299]
* 110340067: proto-oncogene Mas [K04303]
* Rxfp1 (101839215): relaxin family peptide receptor 1 [K04306]
* Rxfp2 (101837632): relaxin family peptide receptor 2 [K04307]
* Prlhr (101832414): prolactin releasing hormone receptor [K04314]
* Mchr1 (101837220): melanin-concentrating hormone receptor 1 [K04320]
* Cysltr1 (101826850): cysteinyl leukotriene receptor 1 [K04322]
* Cysltr2 (101832100): cysteinyl leukotriene receptor 2 [K04323]
* 121136100: prostaglandin D2 receptor-like [K04332]
* 121137978: prostaglandin D2 receptor-like [K04332]
* Calcr (101834842): calcitonin receptor [K04576]
* Calcrl (101825624): calcitonin receptor-like [K04577]
* Crhr1 (101829697): corticotropin-releasing factor receptor 1 precursor [K04578]
* Crhr2 (101840384): corticotropin-releasing factor receptor 2 isoform X5 [K04579]
* Glp1r (101827751): glucagon-like peptide 1 receptor [K04581]
* Glp2r (101823792): glucagon-like peptide 2 receptor [K04582]
* Gcgr (101839459): glucagon receptor [K04583]
* Ghrhr (121136910): growth hormone releasing hormone receptor [K04584]
* Pth1r (101830704): parathyroid hormone receptor 1 [K04585]
* Pth2r (101837322): parathyroid hormone receptor 2 [K04586]
* Adcyap1r1 (101835337): pituitary adenylate cyclase-activating polypeptide type I receptor isoform X1 [K04587]
* Sctr (101824074): secretin receptor isoform X1 [K04588]
* Vipr1 (101843524): vasoactive intestinal peptide receptor 1 [K04589]
* Vipr2 (101838533): vasoactive intestinal polypeptide receptor 2 [K04590]
* Grm1 (101831018): metabotropic glutamate receptor 1 isoform X1 [K04603]
* Grm5 (101840496): metabotropic glutamate receptor 5 isoform X1 [K04604]
* Grm2 (101825670): metabotropic glutamate receptor 2 [K04605]
* Grm3 (101842648): metabotropic glutamate receptor 3 [K04606]
* Grm4 (101839244): metabotropic glutamate receptor 4 [K04607]
* Grm6 (101834544): metabotropic glutamate receptor 6 [K04608]
* Grm7 (101835553): metabotropic glutamate receptor 7 [K04609]
* Grm8 (101822862): metabotropic glutamate receptor 8 [K04610]
* Gabbr1 (101823351): gamma-aminobutyric acid type B receptor subunit 1 isoform X1 [K04615]
* Gabbr2 (101829101): gamma-aminobutyric acid type B receptor subunit 2 isoform X1 [K04615]
* Gpr156 (101843478): gamma-aminobutyric acid type B receptor-like [K04617]
* Chrna1 (101833462): nicotinic acetylcholine receptor alpha-1 [K04803]
* Chrna2 (101836117): nicotinic acetylcholine receptor alpha-2 [K04804]
* Chrna3 (101840797): nicotinic acetylcholine receptor alpha-3 [K04805]
* Chrna4 (101823556): nicotinic acetylcholine receptor alpha-4 [K04806]
* Chrna5 (101840534): nicotinic acetylcholine receptor alpha-5 [K04807]
* Chrna6 (101825809): nicotinic acetylcholine receptor alpha-6 [K04808]
* Chrna7 (101844432): neuronal acetylcholine receptor subunit alpha-7 isoform X1 [K04809]
* Chrna9 (101826624): nicotinic acetylcholine receptor alpha-9 [K04810]
* Chrna10 (101823382): nicotinic acetylcholine receptor alpha-10 [K04811]
* Chrnb1 (101841597): nicotinic acetylcholine receptor beta-1 [K04812]
* Chrnb2 (101842985): nicotinic acetylcholine receptor beta-2 [K04813]
* Chrnb3 (101825548): nicotinic acetylcholine receptor beta-3 [K04814]
* Chrnb4 (101841066): nicotinic acetylcholine receptor beta-4 [K04815]
* Chrnd (101844488): nicotinic acetylcholine receptor delta [K04816]
* Chrne (101841253): nicotinic acetylcholine receptor epsilon [K04817]
* Chrng (101844222): nicotinic acetylcholine receptor gamma [K04818]
* Nmur1 (101832825): neuromedin U receptor 1 [K05052]
* Nmur2 (101837854): neuromedin U receptor 2 [K05053]
* Lepr (101822984): leptin receptor isoform X1 [K05062]
* Ghr (101829135): growth hormone receptor isoform X1 [K05080]
* Prlr (101838338): prolactin receptor isoform X1 [K05081]
* Gabra6 (101825216): gamma-aminobutyric acid receptor subunit alpha [K05175]
* Gabra3 (101825638): gamma-aminobutyric acid receptor subunit alpha [K05175]
* Gabra1 (101825663): gamma-aminobutyric acid receptor subunit alpha [K05175]
* Gabra4 (101827352): gamma-aminobutyric acid receptor subunit alpha [K05175]
* Gabra2 (101827954): gamma-aminobutyric acid receptor subunit alpha [K05175]
* Gabra5 (101830278): gamma-aminobutyric acid receptor subunit alpha [K05175]
* Gabrb2 (101824428): gamma-aminobutyric acid receptor subunit beta [K05181]
* Gabrb1 (101826913): gamma-aminobutyric acid receptor subunit beta [K05181]
* Gabrb3 (101830899): gamma-aminobutyric acid receptor subunit beta [K05181]
* Gabrd (101837176): gamma-aminobutyric acid receptor subunit delta [K05184]
* Gabre (101823072): gamma-aminobutyric acid receptor subunit epsilon [K05185]
* Gabrg2 (101825924): gamma-aminobutyric acid receptor subunit gamma [K05186]
* Gabrg1 (101828216): gamma-aminobutyric acid receptor subunit gamma [K05186]
* Gabrg3 (106022178): gamma-aminobutyric acid receptor subunit gamma [K05186]
* Gabrp (101844381): gamma-aminobutyric acid receptor subunit pi [K05189]
* Gabrr3 (101823301): gamma-aminobutyric acid receptor subunit rho [K05190]
* Gabrr1 (101839761): gamma-aminobutyric acid receptor subunit rho [K05190]
* Gabrr2 (121137776): gamma-aminobutyric acid receptor subunit rho [K05190]
* Gabrq (101825897): gamma-aminobutyric acid receptor subunit theta [K05192]
* Glra1 (101839368): glycine receptor subunit alpha-1 isoform X1 [K05193]
* Glra2 (101843486): glycine receptor alpha-2 [K05194]
* Glra3 (101828816): glycine receptor alpha-3 [K05195]
* Glrb (101829091): glycine receptor subunit beta isoform X1 [K05196]
* Gria1 (101836867): glutamate receptor 1 isoform X1 [K05197]
* Gria2 (101828199): glutamate receptor 2 isoform X6 [K05198]
* Gria3 (101823120): glutamate receptor 3 isoform X1 [K05199]
* Gria4 (101822769): glutamate receptor 4 isoform X7 [K05200]
* Grik1 (101836714): glutamate receptor, ionotropic kainate 1 [K05201]
* Grik2 (101839556): glutamate receptor, ionotropic kainate 2 [K05202]
* Grik3 (101835454): glutamate receptor, ionotropic kainate 3 [K05203]
* Grik4 (101824946): glutamate receptor, ionotropic kainate 4 [K05204]
* Grik5 (101828421): glutamate receptor, ionotropic kainate 5 [K05205]
* Grid1 (101839844): glutamate receptor delta-1 subunit [K05206]
* Grid2 (101831142): glutamate receptor ionotropic, delta-2 isoform X1 [K05207]
* Grin1 (101827090): glutamate receptor ionotropic, NMDA 1 isoform X1 [K05208]
* Grin2a (101824116): glutamate receptor ionotropic, NMDA 2A [K05209]
* Grin2b (101824692): glutamate receptor ionotropic, NMDA 2B [K05210]
* Grin2c (101826172): LOW QUALITY PROTEIN: glutamate receptor ionotropic, NMDA 2C [K05211]
* Grin2d (101822703): glutamate receptor ionotropic, NMDA 2D [K05212]
* Grin3a (101834481): glutamate receptor ionotropic, NMDA 3A [K05213]
* Grin3b (101838616): glutamate receptor ionotropic, NMDA 3B [K05214]
* P2rx1 (101828164): P2X purinoceptor 1 isoform X1 [K05215]
* P2rx2 (101842393): P2X purinoceptor 2 [K05216]
* P2rx3 (101842305): P2X purinoceptor 3 isoform X1 [K05217]
* P2rx4 (101840398): P2X purinoceptor 4 [K05218]
* P2rx5 (101833138): P2X purinoceptor 5 isoform X1 [K05219]
* P2rx7 (101840681): P2X purinoceptor 7 isoform X1 [K05220]
* P2rx6 (101844204): P2X purinoceptor 6 isoform X1 [K05221]
* Trpv1 (101826342): transient receptor potential cation channel subfamily V member 1 [K05222]
* Nmb (101831414): neuromedin-B isoform X1 [K05223]
* Grp (121138836): gastrin-releasing peptide [K05224]
* Apln (101829541): apelin [K05225]
* Cck (101844223): cholecystokinin precursor [K05226]
* Edn3 (101837967): endothelin-3 [K05227]
* Pomc (101822777): pro-opiomelanocortin [K05228]
* Pmch (101824061): pro-MCH [K05229]
* Npy (101841245): pro-neuropeptide Y [K05232]
* Pyy (101837140): peptide YY isoform X1 [K05233]
* Ppy (121141190): pancreatic prohormone [K05234]
* Nts (101839986): neurotensin/neuromedin N [K05235]
* Sst (101822745): somatostatin [K05237]
* 106021876: cortistatin [K05238]
* Tac1 (101833017): protachykinin-1 isoform X1 [K05239]
* Tac3 (101831153): tachykinin-3 isoform X2 [K05240]
* Tac4 (101839478): tachykinin-4 isoform X1 [K05241]
* Avp (101826695): vasopressin-neurophysin 2-copeptin [K05242]
* 121140244: oxytocin-neurophysin 1-like [K05243]
* 121140522: oxytocin-neurophysin 1-like [K05243]
* Gal (101835286): galanin peptides [K05244]
* Hcrt (101833565): orexin [K05246]
* Uts2 (106021882): urotensin-2 [K05248]
* Nmu (106022008): neuromedin-U [K05249]
* Fshb (101838709): follitropin subunit beta precursor [K05250]
* Tshb (101830447): thyrotropin subunit beta [K05251]
* Gnrh1 (101832723): progonadoliberin-1 [K05252]
* 101843134: LOW QUALITY PROTEIN: pro-thyrotropin-releasing hormone [K05253]
* Ghrl (101826236): appetite-regulating hormone isoform X1 [K05254]
* Crh (101827824): corticoliberin [K05256]
* Ucn2 (101825581): urocortin-2 [K05257]
* Ucn3 (101840999): urocortin-3 [K05257]
* Gip (101827768): gastric inhibitory polypeptide [K05258]
* Gcg (106021062): pro-glucagon isoform X1 [K05259]
* Ghrh (101834855): somatoliberin precursor [K05260]
* Pth (101834904): parathyroid hormone [K05261]
* Adcyap1 (101837445): pituitary adenylate cyclase-activating polypeptide isoform X1 [K05262]
* Vip (101827292): VIP peptides isoform X1 [K05264]
* Npb (106021118): LOW QUALITY PROTEIN: neuropeptide B [K05267]
* Npbwr1 (101843820): neuropeptides B/W receptor 1 [K05268]
* Prlh (110343129): prolactin-releasing peptide [K05269]
* Lep (101837349): leptin [K05424]
* Gh1 (101843583): somatotropin precursor [K05438]
* 101823615: prolactin-6A1-like [K05439]
* 101824659: prolactin-6A1-like [K05439]
* 101841774: prolactin-5A1-like [K05439]
* 101843376: prolactin precursor [K05439]
* Thra (101823826): thyroid hormone receptor alpha [K05547]
* Tspo (101824050): translocator protein [K05770]
* Nr3c1 (101844805): glucocorticoid receptor isoform X1 [K05771]
* Drd5 (101833579): D(1B) dopamine receptor [K05840]
* Iapp (101832022): islet amyloid polypeptide precursor [K08039]
* Thrb (101837895): thyroid hormone receptor beta isoform X1 [K08362]
* Kiss1r (101842825): KISS1 receptor [K08374]
* 101823739: neuropeptide FF receptor 2 [K08375]
* Npffr2 (101838465): neuropeptide FF receptor 2 [K08375]
* Npsr1 (101844047): neuropeptide S receptor [K08376]
* Npbwr2 (110341711): neuropeptides B/W receptor 2 [K08377]
* P2ry13 (101836994): P2Y purinoceptor 13 [K08388]
* Rxfp3 (101841372): relaxin family peptide receptor 3 [K08397]
* Rxfp4 (101830356): relaxin family peptide receptor 4 [K08398]
* Lhb (101844504): luteinizing hormone beta polypeptide precursor [K08521]
* Cga (101835965): glycoprotein hormones alpha chain precursor [K08522]
* Agt (101824386): angiotensinogen [K09821]
* 101831320: calcitonin isoform X1 [K12332]
* 101837706: calcitonin gene-related peptide 2 isoform X1 [K12332]
* Adm (101841728): pro-adrenomedullin [K12333]
* Pdyn (101839546): proenkephalin-B [K15840]
* Edn1 (101823078): endothelin-1 [K16366]
* Edn2 (101842555): endothelin-2 [K16367]
* Pgrmc1 (101827446): membrane-associated progesterone receptor component 1 [K17278]
* Pgrmc2 (101830772): membrane-associated progesterone receptor component 2 [K17278]
* Penk (101844627): proenkephalin-A [K18832]
* 101831439: prorelaxin precursor [K21998]
* Insl3 (101827466): insulin-like 3 [K21999]
* Rln3 (101839531): relaxin-3 [K22000]
* Kiss1 (101842254): metastasis-suppressor KiSS-1 precursor [K23140]
* Npw (101836835): neuropeptide W [K23141]
* Ucn (101844659): urocortin [K23142]
* Pth2 (101824749): tuberoinfundibular peptide of 39 residues [K23143]
* Slurp1 (101842119): secreted Ly-6/uPAR-related protein 1 [K23681]
* Slurp2 (121136233): secreted Ly-6/uPAR-related protein 2 [K23682]
* Uts2b (101826444): urotensin-2B isoform X1 [K24267]
* Adm2 (101835132): protein ADM2 isoform X2 [K25343]
* Apela (106021547): apelin receptor early endogenous ligand [K25355]
* Lypd6 (101843038): Ly-6/uPAR domain-containing protein 6 [K25367]
* Lypd6b (101838845): Ly-6/uPAR domain-containing protein 6B [K25368]
* Lynx1 (101842659): Ly-6/neurotoxin-like protein 1 [K25369]
* Galp (106022475): galanin-like peptide isoform X1 [K25482]
* Gpha2 (101844503): glycoprotein hormone alpha-2 isoform X1 [K25483]
* Gphb5 (106021363): glycoprotein hormone beta-5 [K25484]
* Nms (121133376): neuromedin-S [K25690]
* Nps (101832757): neuropeptide S [K25691]
* Npvf (101830831): pro-FMRFamide-related neuropeptide VF [K25692]
* Qrfp (101841580): orexigenic neuropeptide QRFP [K25693]
* Spx (101832543): spexin [K25694]
* Vgf (101829104): LOW QUALITY PROTEIN: neurosecretory protein VGF [K25695]
* Pnoc (101838235): prepronociceptin isoform X2 [K25696]
* Paqr9 (101831073): membrane progestin receptor epsilon [K26170]
* Ogfrl1 (101839732): opioid growth factor receptor [K27951]
* Ogfr (101843487): opioid growth factor receptor [K27951]
